1,4-dihydroxy-2-naphthoate biosynthesis in Muribaculum gordoncarteri

Class: Quinol/quinone metabolism. Proteins placed by automatic annotation (unreviewed entries).

Sub-pathway: 1,4-dihydroxy-2-naphthoate from chorismate
Step 2 of 7: 2-succinyl-5-enolpyruvyl-6-hydroxy-3-cyclohexene-1-carboxylic-acid synthase (EC 2.2.1.9). Genes: menD (E7746_04275, A0A4P7VEP5)
  isochorismate + 2-oxoglutarate + H(+) = 5-enolpyruvoyl-6-hydroxy-2-succinyl-cyclohex-3-ene-1-carboxylate + CO2 [RHEA:25593]
Step 6 of 7: 1,4-dihydroxy-2-naphthoyl-CoA synthase (EC 4.1.3.36). Genes: menB (E7746_03070, A0A4P7VRR0)
  2-succinylbenzoyl-CoA + H(+) = 1,4-dihydroxy-2-naphthoyl-CoA + H2O [RHEA:26562]
